anthocyanidin modification (Arabidopsis)

Organism: Zea mays CML228
Source: MaizeGDB_E2P2_CML228 E2P2 pathway table (computationally predicted pathway/genome database)

Reactions in order:
1. cyanidin + UDP-α-D-glucose => cyanidin-3-O-β-D-glucoside + UDP + H+ (EC 2.4.1.115; RXN1F-775)
   enzyme: anthocyanidin 3-O-glucosyltransferase, encoded by Zm00022ab109070, Zm00022ab199370, Zm00022ab199440, Zm00022ab283810, Zm00022ab328160, Zm00022ab379770
2. cyanidin-3-O-β-D-glucoside + UDP-α-D-xylose => cyanidin 3-O-β-D-sambubioside + UDP + H+ (EC 2.4.2.51; RXN-15326)
   no enzyme is linked to this step in the database
3. cyanidin 3-O-β-D-sambubioside + (E)-4-coumaroyl-CoA + H+ => cyanidin 3-O-β-D-(p-coumaroyl)-sambubioside + coenzyme A (EC 2.3.1; RXN-15329)
   no enzyme is linked to this step in the database
4. cyanidin-3-O-β-D-glucoside + (E)-4-coumaroyl-CoA => cyanidin 3-O-β-D-p-coumaroylglucoside + coenzyme A (EC 2.3.1; RXN-15327)
   no enzyme is linked to this step in the database
   follows step 1
5. cyanidin 3-O-β-D-p-coumaroylglucoside + UDP-α-D-xylose => cyanidin 3-O-β-D-(p-coumaroyl)-sambubioside + UDP (EC 2.4.2; RXN-15328)
   no enzyme is linked to this step in the database
6. cyanidin 3-O-β-D-(p-coumaroyl)-sambubioside + UDP-α-D-glucose => cyanidin 3-O-[2"-O-(xylosyl)-6"-O-(p-coumaroyl) glucoside] 5-O-glucoside + UDP (EC 2.4.1; RXN-15330)
   no enzyme is linked to this step in the database
   follows step 3
7. cyanidin 3-O-[2"-O-(xylosyl)-6"-O-(p-coumaroyl) glucoside] 5-O-glucoside + malonyl-CoA + H+ => cyanidin 3-O-[2"-O-(xylosyl)-6"-O-(p-coumaroyl) glucoside] 5-O-malonylglucoside + coenzyme A (EC 2.3.1; RXN-15331)
   no enzyme is linked to this step in the database
8. cyanidin 3-O-[2"-O-(xylosyl)-6"-O-(p-coumaroyl) glucoside] 5-O-malonylglucoside + 1-O-sinapoyl-β-D-glucose => cyanidin 3-O-[2"-O-(2"'-O-(sinapoyl) xylosyl) 6"-O-(p-coumaroyl) glucoside] 5-O-[6""-O-(malonyl) glucoside + D-glucopyranose (EC 2.3.1; RXN-15332)
   no enzyme is linked to this step in the database
9. cyanidin 3-O-[2"-O-(2"'-O-(sinapoyl) xylosyl) 6"-O-(p-coumaroyl) glucoside] 5-O-[6""-O-(malonyl) glucoside + 1-O-sinapoyl-β-D-glucose => cyanidin 3-O-[2"-O-(2"'-O-(sinapoyl) xylosyl) 6"-O-(p-O-(glucosyl)-p-coumaroyl) glucoside] 5-O-[6""-O-(malonyl) glucoside + sinapate + H+ (EC 2.4.1; RXN-15333)
   no enzyme is linked to this step in the database

Genes (6): Zm00022ab109070, Zm00022ab199370, Zm00022ab199440, Zm00022ab283810, Zm00022ab328160, Zm00022ab379770

Identifier: PWY-7450
Synonyms: Arabidopsis anthocyanin A11 biosynthesis
Pathway class: Anthocyanin Biosynthesis
Linked pathways: cyanidin -> anthocyanin biosynthesis
Evidence in the reference record: experimental
References: PMID 20035037, 11830144, 15807784, 21899608, 17425720, 17292360, 17600138, 23298714

Summary (from the reference record of this pathway):
The phenylpropanoid biosynthesis (see phenylpropanoid biosynthesis, initial reactions, phenylpropanoid biosynthesis) generates a multitude of compounds involved in structural integrity, plant defense and interactions with the biotic and abiotic environment [PMID 20035037]. It is also the gateway to a number of phenylpropanoid derivatives, for instance flavonoids which fulfill important roles in the reproduction and survival of plants. The model plant Arabidopsis thaliana represents the most thoroughly researched plant in terms of elucidating the biosynthetic routes, enzymes, encoding genes and regulatory aspects of the diverse compound classes originating from the basic phenylpropanoids. Descendants of this compounds, e.g. simple anthocyanins are often further modified by sequential hydroxylation, methylation, glucosylation and acylation which often results in complex anthocyanin structures such as the main anthocyanin found in Arabidopsis, i.e. -O-(2 [PMID 11830144]. Such modifications are discussed as metabolic events which may alter light-absorption properties, stabilize pigments, effect water solubility, lower enzymatic degradation and enhance their bioavailability in diet. The pathway depicted above describes the biosynthetic route of this compound also referred to as A11 according to the classification of [PMID 15807784]. Although the various steps leading to A11 have been enzymatically characterized and the reaction sequence is supported by experimental data certain modifications may still occur in a different order, for instance the xylosylation [PMID 21899608] or early acylation [PMID 17425720] of cyanidin-3-O-β-D-glucoside which is illustrated by the fork in the pathway which eventually merges into the formation of -O-xylosyl) 6. Nevertheless, in general the biosynthetic route to A11 is thought to proceed in a defined order rather than in a network of reactions [PMID 17425720]. Oftentimes enzymes catalyzing modification steps in secondary metabolism are characterized by broad substrate specificity and may not be identifiable through sequence homology which requires variegated approaches including transcriptomics and metabolomics analyses [PMID 17425720, 15807784, 17292360, 15908604]. The xylosylation at C-2" and the coumaryolation at C-6" appear to be the first modifications of cyanidin-3-O-β-D-glucoside because cyanidin 3,5-di-O-β-D-glucoside is not a suitable acceptor for the corresponding cyanidin 2"-xylosyltransferase [PMID 21899608] and cyanidin 6"-coumaroyltransferase [PMID 17425720]. Following the 5-O-glucosylation of -O-xylosyl) 6 [PMID 15807784] malonysation of the 5-Oglucose moiety is next because the cyanidin 5-O-glucoside 6"-O-malonyltransferase (5MaT) does not accept more advanced modified cyanide where the coumaroyl group has been further glucosylated [PMID 17292360]. In vivo experiments with Arabidopsis mutants with a knocked out serine carboxypeptidase-like (SCPL) enzyme that catalyzes sinapoylation indicate that this is the second to last step in the A11 formation [PMID 17600138] which biosynthesis is finalized by an acylglucose dependent anthocyanin glucosyltransferase [PMID 23298714].
